# Pertussis - Pseudoduganella armeniaca
KEGG pathway masz05133
Organism: Pseudoduganella armeniaca (Prokaryotes > Bacteria > Betaproteobacteria > Pseudoduganella)
Genes are placed on KEGG's reference pathway by orthology. The organism may not use every step.
Class: Human Diseases > Infectious disease: bacterial

[Genes]
  C9I28_00230: HlyD family type I secretion periplasmic adaptor subunit [K11003]
  C9I28_09205: hemolysin secretion protein D [K11003]
  C9I28_00235: peptidase C39 [K11004]
  C9I28_09210: type I secretion system permease/ATPase [K11004]
  C9I28_04020: channel protein TolC [K12340]
  C9I28_12150: hypothetical protein [K12340]
